Nucleotides in Plesiocystis pacifica SIR 1
Subsystem of EMBL GEMs Plesiocystis pacifica SIR 1, a genome-scale metabolic model of Plesiocystis pacifica SIR 1. It holds 4 reactions and 3 genes.
The model file names no subsystems; reactions are grouped by the subsystem or pathway that their identifiers have in BiGG, VMH, KEGG or MetaCyc, so a group may be only a fragment of its pathway.

reaction | equation | compartment | EC | gene rule | PMID
Adenylate kinase (d form) | DAMP + DATP <-> 2 DADP | cytosol | - | WP_045115406.1 | -
Adenylate kinase | CMP + CTP <-> 2 CDP | cytosol | - | WP_045115406.1 | -
Adenylate kinase | CTP + DCMP <-> CDP + DCDP | cytosol | - | WP_045115406.1 | -
Sulfate adenylyltransferase | ATP + H+ + Sulfate -> Adenosine 5'-phosphosulfate + Diphosphate | cytosol | 2.7.7.4 | WP_006976832.1 and WP_006976833.1 | -